Sulfur relay system - Tetrahymena thermophila
KEGG pathway tet04122
Organism: Tetrahymena thermophila (Eukaryotes > Protists > Alveolates > Ciliates)
The steps and any description are KEGG's general ones. This genome's genes are matched to them by orthology.
Class: Genetic Information Processing > Folding, sorting and degradation

Interactions and regulation (reference wiring, genes placed by orthology)
* Key: -> activation, -| inhibition, => induced expression, =| repressed expression, --- binding, -+- dissociation, ..> indirect effect, -/- lost interaction, ... state change.
* TTHERM_00085100 [iscS]/TTHERM_00418550 [iscS] -> TTHERM_00920760 [TST]
* TTHERM_00920760 [TST] -> TTHERM_00530210 [MOCS3]
* TTHERM_00558240 [CTU1] -> TTHERM_00727500 [CTU2]
* TTHERM_00085100 [iscS]/TTHERM_00418550 [iscS] -> TTHERM_00530210 [MOCS3]
* TTHERM_00649400 [URM1] -> TTHERM_00530210 [MOCS3]

Genes
* TTHERM_00085100: cysteine desulfurase [K04487; EC 2.8.1.7]
* TTHERM_00418550: class V aminotransferase [K04487; EC 2.8.1.7]
* TTHERM_00920760: rhodanese-like domain protein [K01011; EC 2.8.1.1, 2.8.1.2]
* TTHERM_00649400: transmembrane protein, putative [K12161]
* TTHERM_00530210: MFS transporter [K11996; EC 2.7.7.80, 2.8.1.11]
* TTHERM_00558240: cytoplasmic tRNA 2-thiolation protein [K14168; EC 2.7.7.-]
* TTHERM_00727500: hypothetical protein [K14169]
